Organism: Vulpes vulpes. Proteins placed by automatic annotation (unreviewed entries).

Sub-pathway: L-cysteine from L-homocysteine and L-serine
Step 1 of 2: cystathionine beta-synthase (EC 4.2.1.22). Genes: CBS (A0A3Q7SCE4)
  L-homocysteine + L-serine = L,L-cystathionine + H2O [RHEA:10112]

Pathway: L-cysteine biosynthesis (amino-acid biosynthesis) in Vulpes vulpes.
